Organism: Digitaria exilis
Source: MapMan bin assignment (PLAZA 5.0)

Genes assigned to this bin (8):
Dexi1A01G0003660, Dexi1B01G0003670, Dexi1B01G0003920, Dexi5A01G0001250, Dexi5A01G0006020, Dexi5B01G0001200, Dexi5B01G0001210, Dexi5B01G0006690

MapMan bin: Protein biosynthesis > aminoacyl-tRNA synthetase activities > aspartate-tRNA ligase
Identifier: 17.2.4
Parent bin: Protein biosynthesis > aminoacyl-tRNA synthetase activities
